A KEGG organism pathway
Organism: Sulfurimonas marina (Prokaryotes > Bacteria > Campylobacterota > Sulfurimonas)
Projected from a reference pathway through KEGG orthologs, so not all of it need apply to this organism.
Only part of this genome's gene assignments is listed here.

## Reaction sequence 1 (genes listed for only part of it)
1) Malonyl-[acyl-carrier protein] => Malonyl-[acp] methyl ester. Reaction R09543.
2) Malonyl-[acp] methyl ester => 3-Ketoglutaryl-[acp] methyl ester. Malonyl-[acp] methyl ester + Malonyl-[acyl-carrier protein] <=> 3-Ketoglutaryl-[acp] methyl ester + CO2 + Acyl-carrier protein (R10115, EC 2.3.1.179). Catalysed by 3-oxoacyl-[acyl-carrier-protein] synthase II: FJR03_08630.
3) 3-Ketoglutaryl-[acp] methyl ester => 3-Hydroxyglutaryl-[acp] methyl ester. 3-Ketoglutaryl-[acp] methyl ester + NADPH + H+ <=> 3-Hydroxyglutaryl-[acp] methyl ester + NADP+ (R10116, EC 1.1.1.100). Catalysed by 3-oxoacyl-[acyl-carrier protein] reductase: FJR03_06435, fabG (FJR03_08640).
4) 3-Hydroxyglutaryl-[acp] methyl ester => Enoylglutaryl-[acp] methyl ester. 3-Hydroxyglutaryl-[acp] methyl ester <=> Enoylglutaryl-[acp] methyl ester + H2O (R10117, EC 4.2.1.59). Catalysed by 3-hydroxyacyl-[acyl-carrier-protein] dehydratase: fabZ (FJR03_03685).
5) Enoylglutaryl-[acp] methyl ester => Glutaryl-[acp] methyl ester. Enoylglutaryl-[acp] methyl ester + NADPH + H+ <=> Glutaryl-[acp] methyl ester + NADP+ (R10118, EC 1.3.1.10). Catalysed by enoyl-[acyl-carrier protein] reductase I: fabI (FJR03_02090).
6) Glutaryl-[acp] methyl ester => 3-Ketopimeloyl-[acp] methyl ester. Glutaryl-[acp] methyl ester + Malonyl-[acyl-carrier protein] <=> 3-Ketopimeloyl-[acp] methyl ester + CO2 + Acyl-carrier protein (R10119, EC 2.3.1.179). Catalysed by 3-oxoacyl-[acyl-carrier-protein] synthase II: FJR03_08630.
7) 3-Ketopimeloyl-[acp] methyl ester => 3-Hydroxypimeloyl-[acp] methyl ester. 3-Ketopimeloyl-[acp] methyl ester + NADPH + H+ <=> 3-Hydroxypimeloyl-[acp] methyl ester + NADP+ (R10120, EC 1.1.1.100). Catalysed by 3-oxoacyl-[acyl-carrier protein] reductase: FJR03_06435, fabG.
8) 3-Hydroxypimeloyl-[acp] methyl ester => Enoylpimeloyl-[acp] methyl ester. 3-Hydroxypimeloyl-[acp] methyl ester <=> Enoylpimeloyl-[acp] methyl ester + H2O (R10121, EC 4.2.1.59). Catalysed by 3-hydroxyacyl-[acyl-carrier-protein] dehydratase: fabZ.
9) Enoylpimeloyl-[acp] methyl ester => Pimeloyl-[acyl-carrier protein] methyl ester. Enoylpimeloyl-[acp] methyl ester + NADPH + H+ <=> Pimeloyl-[acyl-carrier protein] methyl ester + NADP+ (R10122, EC 1.3.1.10). Catalysed by enoyl-[acyl-carrier protein] reductase I: fabI.
10) Pimeloyl-[acyl-carrier protein] methyl ester => Pimeloyl-[acyl-carrier protein]. Reaction R09725.

## Reaction sequence 2 (genes listed for only part of it)
1) Pimeloyl-[acyl-carrier protein] => 8-Amino-7-oxononanoate. Pimeloyl-[acyl-carrier protein] + L-Alanine <=> 8-Amino-7-oxononanoate + Acyl-carrier protein + CO2 (R10124, EC 2.3.1.47). Catalysed by 8-amino-7-oxononanoate synthase: FJR03_09850.
2) New starting compound: Pimeloyl-CoA => 8-Amino-7-oxononanoate. Pimeloyl-CoA + L-Alanine <=> 8-Amino-7-oxononanoate + CoA + CO2 (R03210, EC 2.3.1.47). Catalysed by 8-amino-7-oxononanoate synthase: FJR03_09850.
3) 8-Amino-7-oxononanoate => 7,8-Diaminononanoate. S-Adenosyl-L-methionine + 8-Amino-7-oxononanoate <=> S-Adenosyl-4-methylthio-2-oxobutanoate + 7,8-Diaminononanoate (R03231, EC 2.6.1.62). Catalysed by adenosylmethionine---8-amino-7-oxononanoate aminotransferase: FJR03_07430.
4) 7,8-Diaminononanoate => Dethiobiotin. Reaction R03182.
5) Dethiobiotin => Biotin. Dethiobiotin + Sulfur donor + 2 S-Adenosyl-L-methionine + 2 e- + 2 H+ <=> Biotin + 2 L-Methionine + 2 5'-Deoxyadenosine (R01078, EC 2.8.1.6). Catalysed by biotin synthase: FJR03_00605.

## Further reactions
  Biotin => Biotinyl-5'-AMP. ATP + Biotin <=> Diphosphate + Biotinyl-5'-AMP (R01074, EC 6.3.4.15). Catalysed by BirA family transcriptional regulator, biotin operon repressor / biotin---[acetyl-CoA-carboxylase] ligase: FJR03_04205.
  Biotinyl-5'-AMP => Holo-[carboxylase]. Biotinyl-5'-AMP + Apo-[carboxylase] <=> AMP + Holo-[carboxylase] (R05145, EC 6.3.4.15). Catalysed by BirA family transcriptional regulator, biotin operon repressor / biotin---[acetyl-CoA-carboxylase] ligase: FJR03_04205.

Name of this pathway: Biotin metabolism - Sulfurimonas marina
KEGG pathway smax00780
Class: Metabolism > Metabolism of cofactors and vitamins
